Pyridoxal 5'-phosphate biosynthesis in Paenibacillus popilliae ATCC 14706

Class: Cofactor biosynthesis. Proteins placed by automatic annotation (unreviewed entries).

Member: pyridoxal 5'-phosphate synthase (glutamine hydrolyzing) (EC 4.3.3.6). Genes: pdxS (PPOP_0901, M9LGA7)
  aldehydo-D-ribose 5-phosphate + D-glyceraldehyde 3-phosphate + L-glutamine = pyridoxal 5'-phosphate + L-glutamate + phosphate + 3 H2O + H(+) [RHEA:31507]
Member: pyridoxal 5'-phosphate synthase (glutamine hydrolyzing) (EC 4.3.3.6); glutaminase (EC 3.5.1.2). Genes: pdxT (PPOP_0900, M9LZ63)
  aldehydo-D-ribose 5-phosphate + D-glyceraldehyde 3-phosphate + L-glutamine = pyridoxal 5'-phosphate + L-glutamate + phosphate + 3 H2O + H(+) [RHEA:31507]
  L-glutamine + H2O = L-glutamate + NH4(+) [RHEA:15889]
